Nutrient uptake > sulfur assimilation > sulfate assimilation
Lotus japonicus, MapMan bin assignment (PLAZA 5.0)

Identifier: 25.2.1
Parent bin: Nutrient uptake > sulfur assimilation
Child terms with annotated genes: Nutrient uptake > sulfur assimilation > sulfate assimilation > ATP sulfurylase (APS) (2); Nutrient uptake > sulfur assimilation > sulfate assimilation > adenosine phosphosulfate kinase (APK) (3); Nutrient uptake > sulfur assimilation > sulfate assimilation > (phospho)adenosine phosphosulfate reductase (APR) (2); Nutrient uptake > sulfur assimilation > sulfate assimilation > Fd-dependent sulfite reductase (SIR) (1)

Nutrient uptake > sulfur assimilation > sulfate assimilation > ATP sulfurylase (APS) (2):
- Lj2g0023419
- Lj5g0008342

Nutrient uptake > sulfur assimilation > sulfate assimilation > adenosine phosphosulfate kinase (APK) (3):
- Lj2g0015524
- Lj4g0021358
- Lj1g0020420

Nutrient uptake > sulfur assimilation > sulfate assimilation > (phospho)adenosine phosphosulfate reductase (APR) (2):
Lj6g0003909, Lj4g0010279

Nutrient uptake > sulfur assimilation > sulfate assimilation > Fd-dependent sulfite reductase (SIR) (1):
Lj3g0013987
